Organism: Limnoraphis sp. WC205, genome GCA_022184905.1 (Cyanobacteriota); 2 of 25 orthologous groups of one pathway present.

- TssI, Type VI secretion system spike component VgrG/TssI (COG3501): KA714_22860 (MCG5060736.1, 589 aa)
- PAAR, Type VI secretion system tip component, contains N-terminal Pro-Ala-Ala-Arg (PAAR) domain (COG4104): KA714_22985 (MCG5060760.1, 44 aa), KA714_22995 (MCG5060762.1, 165 aa)
Not found in this genome: TssA (COG3515), TssB (COG3516), TssC (COG3517), TssD (COG3157), TssE (COG3518), TssF (COG3519), TssG (COG3520), TssJ (COG3521), TssK (COG3522), TssL (COG3455), TssM (COG3523), TssN (COG6047), TssO (COG6048), Fha1 (COG3456), TagF (COG3913), TagJ (COG4455), TagO (COG6040), Tai4 (COG6045), Tsi6 (COG6042), Tsi6 (COG6043), TsiV (COG6046), Tae4 (COG6044), VasL (COG6041)

Pathway or system: Type VI secretion system.
